One subsystem of KBase model GCF_000306765.2, a genome-scale metabolic model of Haloferax mediterranei ATCC 33500: 14 reactions and 16 genes.
The model file names no subsystems; reactions are grouped by the subsystem or pathway that their identifiers have in BiGG, VMH, KEGG or MetaCyc, so a group may be only a fragment of its pathway.

1. acetyl-CoA:L-serine O-acetyltransferase, EC 2.3.1.30
   Acetyl-CoA + L-Serine -> CoA + O-Acetyl-L-serine  (cytosol)
   Genes: epsC [HFX_RS12995]

2. O3-acetyl-L-serine:hydrogen-sulfide 2-amino-2-carboxyethyltransferase, EC 2.5.1.47, 2.5.1.65
   H2S + O-Acetyl-L-serine -> Acetate + L-Cysteine  (cytosol)
   Genes: cysK [HFX_RS16240] and HFX_RS08535

3. L-Cysteine hydrogen-sulfide-lyase (deaminating; pyruvate-forming), EC 4.1.99.1, 4.4.1.1, 4.4.1.28
   H2O + L-Cysteine -> NH3 + Pyruvate + H+ + H2S  (cytosol)
   Genes: HFX_RS09730 and HFX_RS14410

4. O4-succinyl-L-homoserine:hydrogen sulfide S-(3-amino-3-carboxypropyl)transferase, EC 2.5.1.-, 2.5.1.48
   H2S + O-Succinyl-L-homoserine -> Succinate + Homocysteine  (cytosol)
   Genes: HFX_RS14790 and HFX_RS14780 and HFX_RS07355

5. 5-Methyltetrahydropteroyltri-L-glutamate:L-homocysteine S-methyltransferase, EC 2.1.1.14
   Homocysteine + 5-Methyltetrahydropteroyltri-L-glutamate <-> L-Methionine + Tetrahydropteroyltri-L-glutamate  (cytosol)
   Genes: HFX_RS09765 and HFX_RS09770

6. ATP:L-methionine S-adenosyltransferase, EC 2.5.1.6
   H2O + ATP + L-Methionine -> Phosphate + PPi + S-Adenosyl-L-methionine + H+  (cytosol)
   Genes: HFX_RS08510

7. S-adenosyl-L-methionine carboxy-lyase [(5-deoxy-5-adenosyl)(3-aminopropyl)methylsulfonium-forming], EC 4.1.1.50
   S-Adenosyl-L-methionine + H+ -> CO2 + S-Adenosylmethioninamine  (cytosol)

8. S-Adenosylmethioninamine:putrescine 3-aminopropyltransferase, EC 2.5.1.16
   Putrescine + S-Adenosylmethioninamine -> H+ + 5-Methylthioadenosine + Spermidine  (cytosol)
   Genes: HFX_RS15495

9. S-methyl-5'-thioadenosine:phosphate S-methyl-5-thio-alpha-D-ribosyl-transferase, EC 2.4.2.28
   Phosphate + 5-Methylthioadenosine <-> Adenine + methylthioribose-1-phosphate  (cytosol)
   Genes: mtnP [HFX_RS03160]

10. L-methionine:oxidized-thioredoxin S-oxidoreductase, EC 1.8.4.13, 1.8.4.14
   H2O + L-Methionine + trdox <-> L-Methionine S-oxide + trdrd  (cytosol)
   Genes: msrA [HFX_RS17905]

11. O-acetyl-L-homoserine acetate-lyase (L-homocysteine forming)
   H2S2O3 + O-Acetyl-L-homoserine + trdrd -> Acetate + H+ + Sulfite + Homocysteine + trdox  (cytosol)
   Genes: HFX_RS14790 and HFX_RS14780 and HFX_RS07355

12. S-Adenosyl-L-homocysteine hydrolase, EC 3.3.1.1
   H2O + S-Adenosyl-homocysteine <-> Homocysteine + Adenosine  (cytosol)
   Genes: HFX_RS00830

13. O-acetyl-L-homoserine:hydrogen sulfide S-(3-amino-3-carboxypropyl)transferase, EC 2.5.1.49, 4.2.99.10
   H2S + O-Acetyl-L-homoserine -> Acetate + Homocysteine  (cytosol)
   Genes: HFX_RS14790 and HFX_RS14780 and HFX_RS07355

14. Acetyl-CoA:L-homoserine O-acetyltransferase, EC 2.3.1.31
   Acetyl-CoA + L-Homoserine -> CoA + O-Acetyl-L-homoserine  (cytosol)
   Genes: metX [HFX_RS14785]

Genes: epsC, cysK, HFX_RS08535, mtnP, HFX_RS14790, HFX_RS14780, HFX_RS07355, HFX_RS09765, HFX_RS09770, HFX_RS09730, HFX_RS14410, HFX_RS08510, msrA, metX, HFX_RS15495, HFX_RS00830

Subsystem: Cysteine and methionine metabolism